Alanine, aspartate and glutamate metabolism in Rathayibacter sp. Leaf296
Subsystem of Rathayibacter_sp__Leaf296_SEED_model (roschlec/phdproject), a genome-scale metabolic model of Rathayibacter sp. Leaf296. It holds 18 reactions and 29 genes.
The model file names no subsystems; reactions are grouped by the subsystem or pathway that their identifiers have in BiGG, VMH, KEGG or MetaCyc, so a group may be only a fragment of its pathway.

1. N-Acetyl-L-aspartate amidohydrolase, EC 3.5.1.15
   H2O + N-Acetyl-L-aspartate <-> Acetate + L-Aspartate  (cytosol_0)
   Genes: fig|1736327.6.peg.3179

2. L-Aspartic acid:oxygen oxidoreductase (deaminating), EC 1.4.3.16, 1.4.3.2
   H2O + O2 + L-Aspartate -> NH3 + H2O2 + Oxaloacetate  (cytosol_0)
   Genes: fig|1736327.6.peg.1215

3. L-Aspartate:2-oxoglutarate aminotransferase, EC 2.6.1.1
   2-Oxoglutarate + L-Aspartate <-> L-Glutamate + Oxaloacetate  (cytosol_0)
   Genes: fig|1736327.6.peg.1674 or fig|1736327.6.peg.2347 or fig|1736327.6.peg.2235 or fig|1736327.6.peg.1392 or fig|1736327.6.peg.444 or fig|1736327.6.peg.3051

4. L glutamine D fructose 6 phosphate isomerase deaminating, EC 2.6.1.16
   L-Glutamine + D-fructose-6-phosphate <-> L-Glutamate + D-Glucosamine phosphate  (cytosol_0)
   Genes: fig|1736327.6.peg.3668 or fig|1736327.6.peg.738

5. S 1 pyrroline 5 carboxylate NAD plus oxidoreductase, EC 1.5.1.12
   2 H2O + NAD + 1-Pyrroline-5-carboxylate <-> NADH + L-Glutamate + H+  (cytosol_0)
   Genes: fig|1736327.6.peg.252 or fig|1736327.6.peg.417

6. 4-Aminobutanoate:2-oxoglutarate aminotransferase, EC 2.6.1.19
   2-Oxoglutarate + GABA <-> L-Glutamate + 4-Oxobutanoate  (cytosol_0)
   Genes: fig|1736327.6.peg.1296 or fig|1736327.6.peg.1299

7. L-Glutamate:ammonia ligase (ADP-forming), EC 6.3.1.2
   ATP + NH3 + L-Glutamate -> ADP + Phosphate + L-Glutamine + H+  (cytosol_0)
   Genes: fig|1736327.6.peg.2831 or (fig|1736327.6.peg.1635 or fig|1736327.6.peg.1633)

8. L-aspartate:L-glutamine amido-ligase (AMP-forming), EC 6.3.5.4
   H2O + ATP + L-Aspartate + L-Glutamine -> PPi + AMP + L-Glutamate + 2 H+ + L-Asparagine  (cytosol_0)
   Genes: fig|1736327.6.peg.356

9. L-Glutamate:NADP+ oxidoreductase (transaminating), EC 1.4.1.13
   NADP + 2 L-Glutamate <-> NADPH + 2-Oxoglutarate + L-Glutamine + H+  (cytosol_0)
   Genes: fig|1736327.6.peg.1804 and fig|1736327.6.peg.1803

10. L-Glutamine amidohydrolase, EC 3.5.1.2, 3.5.1.38, 6.3.5.4
   H2O + L-Glutamine -> NH3 + L-Glutamate  (cytosol_0)
   Genes: fig|1736327.6.peg.1673

11. L-Asparagine amidohydrolase, EC 3.5.1.1, 3.5.1.38
   H2O + L-Asparagine -> NH3 + L-Aspartate  (cytosol_0)
   Genes: fig|1736327.6.peg.238

12. L-Citrulline:L-aspartate ligase (AMP-forming), EC 6.3.4.5
   ATP + L-Aspartate + Citrulline <-> PPi + AMP + 2 H+ + L-Argininosuccinate  (cytosol_0)
   Genes: fig|1736327.6.peg.1993

13. 2 Nomega L argininosuccinate arginine lyase fumarate forming, EC 4.3.2.1
   L-Argininosuccinate <-> L-Arginine + Fumarate  (cytosol_0)
   Genes: fig|1736327.6.peg.2060

14. L-Aspartate ammonia-lyase, EC 3.5.1.38, 4.3.1.1
   L-Aspartate <-> NH3 + Fumarate  (cytosol_0)
   Genes: fig|1736327.6.peg.2142

15. Succinate-semialdehyde:NAD+ oxidoreductase, EC 1.2.1.16, 1.2.1.24
   H2O + NAD + 4-Oxobutanoate -> NADH + Succinate + 2 H+  (cytosol_0)
   Genes: fig|1736327.6.peg.297

16. L-Alanine:glyoxylate aminotransferase, EC 2.6.1.44
   L-Alanine + Glyoxalate <-> Pyruvate + Glycine  (cytosol_0)
   Genes: fig|1736327.6.peg.1476 and fig|1736327.6.peg.1476

17. L-Alanine:NAD+ oxidoreductase (deaminating), EC 1.4.1.1
   H2O + NAD + L-Alanine <-> NADH + NH3 + Pyruvate + H+  (cytosol_0)
   Genes: fig|1736327.6.peg.1948

18. Carbon dioxide ammonia ligase ADP forming carbamate phosphorylating, EC 6.3.4.16, 6.3.4.16-
   H2O + 2 ATP + CO2 + NH3 <-> 2 ADP + Phosphate + 3 H+ + Carbamoylphosphate  (cytosol_0)
   Genes: fig|1736327.6.peg.2024

Genes: fig|1736327.6.peg.1215, fig|1736327.6.peg.356, fig|1736327.6.peg.2060, fig|1736327.6.peg.3179, fig|1736327.6.peg.1476, fig|1736327.6.peg.3668, fig|1736327.6.peg.738, fig|1736327.6.peg.252, fig|1736327.6.peg.417, fig|1736327.6.peg.1296, fig|1736327.6.peg.1299, fig|1736327.6.peg.297, fig|1736327.6.peg.2831, fig|1736327.6.peg.1635, fig|1736327.6.peg.1633, fig|1736327.6.peg.2024, fig|1736327.6.peg.1673, fig|1736327.6.peg.1948, fig|1736327.6.peg.1674, fig|1736327.6.peg.2347, fig|1736327.6.peg.2235, fig|1736327.6.peg.1392, fig|1736327.6.peg.444, fig|1736327.6.peg.3051, fig|1736327.6.peg.1993, fig|1736327.6.peg.1804, fig|1736327.6.peg.1803, fig|1736327.6.peg.238, fig|1736327.6.peg.2142